UDP-alpha-D-xylose biosynthesis in Helicobacter bilis ATCC 43879

Class: Nucleotide-sugar biosynthesis. Proteins placed by automatic annotation (unreviewed entries).

Other members. Genes: HRAG_01639 (C3XHU3)
